Pathway: Thiamine metabolism - Thiothrix litoralis
KEGG pathway tlo00730
Organism: Thiothrix litoralis (Prokaryotes > Bacteria > other Gammaproteobacteria > Thiothrix)
Projected from a reference pathway through KEGG orthologs, so not all of it need apply to this organism.
Class: Metabolism > Metabolism of cofactors and vitamins

Thiamine biosynthesis, prokaryotes, AIR (+ DXP/glycine) => TMP/TPP (module M00895, partly present)
(1) Sulfur-carrier protein => Adenylyl-[sulfur-carrier protein]. Reaction R07459. No gene is listed for this step.
(2) Adenylyl-[sulfur-carrier protein] => Thiocarboxy-[sulfur-carrier protein]. Reaction R07461. No gene is listed for this step.
(3) New starting compound: Glycine => Iminoglycine. Glycine + Oxygen <=> Iminoglycine + Hydrogen peroxide (R07463, EC 1.4.3.19). Catalysed by glycine oxidase: thiO (J9253_15110).
(4) 1-Deoxy-D-xylulose 5-phosphate + Iminoglycine + Thiocarboxy-[sulfur-carrier protein] => 2-[(2R,5Z)-2-Carboxy-4-methylthiazol-5(2H)-ylidene]ethyl phosphate. 1-Deoxy-D-xylulose 5-phosphate + Iminoglycine + Thiocarboxy-[sulfur-carrier protein] <=> 2-[(2R,5Z)-2-Carboxy-4-methylthiazol-5(2H)-ylidene]ethyl phosphate + Sulfur-carrier protein + 2 H2O (R10247, EC 2.8.1.10). Catalysed by thiazole synthase: J9253_18485.
(5) 2-[(2R,5Z)-2-Carboxy-4-methylthiazol-5(2H)-ylidene]ethyl phosphate => 2-(2-Carboxy-4-methylthiazol-5-yl)ethyl phosphate. Reaction R09977. No gene is listed for this step.
(6) New starting compound: Aminoimidazole ribotide => 4-Amino-2-methyl-5-(phosphooxymethyl)pyrimidine. Aminoimidazole ribotide + S-Adenosyl-L-methionine <=> 4-Amino-2-methyl-5-(phosphooxymethyl)pyrimidine + 5'-Deoxyadenosine + L-Methionine + Formate + CO (R03472, EC 4.1.99.17). Catalysed by phosphomethylpyrimidine synthase: thiC (J9253_01640).
(7) 4-Amino-2-methyl-5-(phosphooxymethyl)pyrimidine => 4-Amino-5-hydroxymethyl-2-methylpyrimidine diphosphate. ATP + 4-Amino-2-methyl-5-(phosphooxymethyl)pyrimidine <=> ADP + 4-Amino-5-hydroxymethyl-2-methylpyrimidine diphosphate (R04509, EC 2.7.4.7). Catalysed by hydroxymethylpyrimidine/phosphomethylpyrimidine kinase: J9253_18200.
(8) 4-Amino-5-hydroxymethyl-2-methylpyrimidine diphosphate + 2-(2-Carboxy-4-methylthiazol-5-yl)ethyl phosphate => Thiamin monophosphate. 4-Amino-5-hydroxymethyl-2-methylpyrimidine diphosphate + 2-(2-Carboxy-4-methylthiazol-5-yl)ethyl phosphate <=> Thiamin monophosphate + Diphosphate + CO2 (R10712, EC 2.5.1.3). Catalysed by thiamine-phosphate pyrophosphorylase: J9253_18205.
(9) Thiamin monophosphate => Thiamin diphosphate. ATP + Thiamin monophosphate <=> ADP + Thiamin diphosphate (R00617, EC 2.7.4.16). Catalysed by thiamine-monophosphate kinase: thiL (J9253_04820), J9253_20440.

Thiamine salvage pathway, HMP/HET => TMP (module M00899, partly present)
(1) 5-(2-Hydroxyethyl)-4-methylthiazole => 4-Methyl-5-(2-phosphooxyethyl)thiazole. Reaction R04448. No gene is listed for this step.
(2) New starting compound: 4-Amino-5-hydroxymethyl-2-methylpyrimidine => 4-Amino-2-methyl-5-(phosphooxymethyl)pyrimidine. ATP + 4-Amino-5-hydroxymethyl-2-methylpyrimidine <=> ADP + 4-Amino-2-methyl-5-(phosphooxymethyl)pyrimidine (R03471, EC 2.7.1.49). Catalysed by hydroxymethylpyrimidine/phosphomethylpyrimidine kinase: J9253_18200.
(3) 4-Amino-2-methyl-5-(phosphooxymethyl)pyrimidine => 4-Amino-5-hydroxymethyl-2-methylpyrimidine diphosphate. Reaction R04509 (J9253_18200), as in step 7 of module M00895.
(4) 4-Amino-5-hydroxymethyl-2-methylpyrimidine diphosphate + 4-Methyl-5-(2-phosphooxyethyl)thiazole => Thiamin monophosphate. 4-Amino-5-hydroxymethyl-2-methylpyrimidine diphosphate + 4-Methyl-5-(2-phosphooxyethyl)thiazole <=> Diphosphate + Thiamin monophosphate (R03223, EC 2.5.1.3). Catalysed by thiamine-phosphate pyrophosphorylase: J9253_18205.

Further reactions
  Thiamin monophosphate => Thiamine. Thiamin monophosphate + H2O <=> Thiamine + Orthophosphate (R02135, EC 3.1.3.100). Catalysed by ribosome biogenesis GTPase / thiamine phosphate phosphatase: rsgA (J9253_20110).
  Thiamin diphosphate => Thiamin monophosphate. Thiamin diphosphate + H2O <=> Thiamin monophosphate + Orthophosphate (R00615, EC 3.6.1.-). Catalysed by ribosome biogenesis GTPase / thiamine phosphate phosphatase: rsgA.
  Thiamin diphosphate => Thiamin triphosphate. Thiamin diphosphate + ADP <=> Thiamin triphosphate + AMP (R11319, EC 2.7.4.3). Catalysed by adenylate kinase: adk (J9253_18130).
  D-Glyceraldehyde 3-phosphate + Pyruvate => 1-Deoxy-D-xylulose 5-phosphate. Pyruvate + D-Glyceraldehyde 3-phosphate <=> 1-Deoxy-D-xylulose 5-phosphate + CO2 (R05636, EC 2.2.1.7). Catalysed by 1-deoxy-D-xylulose-5-phosphate synthase: dxs (J9253_19980).
  [Enzyme]-cysteine + L-Cysteine => [Enzyme]-S-sulfanylcysteine. [Enzyme]-cysteine + L-Cysteine <=> [Enzyme]-S-sulfanylcysteine + L-Alanine (R07460, EC 2.8.1.7). Catalysed by cysteine desulfurase: nifS (J9253_07465), J9253_12025.

Compounds on the reference map, across all species
NAD+; Pyridoxal phosphate; Pyruvate; Glycine; Thiamin diphosphate; L-Tyrosine; L-Cysteine; D-Glyceraldehyde 3-phosphate; Thiamine; Thiamin monophosphate; 4-Amino-5-hydroxymethyl-2-methylpyrimidine; Thiamine acetic acid; Thiamin triphosphate; Aminoimidazole ribotide; 5-(2-Hydroxyethyl)-4-methylthiazole; 4-Methyl-5-(2-phosphooxyethyl)thiazole; 4-Amino-2-methyl-5-(phosphooxymethyl)pyrimidine; 4-Amino-5-hydroxymethyl-2-methylpyrimidine diphosphate; Thiamine aldehyde; 1-Deoxy-D-xylulose 5-phosphate; Iminoglycine; Sulfur-carrier protein; [Enzyme]-cysteine; [Enzyme]-S-sulfanylcysteine; Adenylyl-[sulfur-carrier protein]; Thiocarboxy-[sulfur-carrier protein]; N-Formyl-4-amino-5-aminomethyl-2-methylpyrimidine; 2-[(2R,5Z)-2-Carboxy-4-methylthiazol-5(2H)-ylidene]ethyl phosphate; 2-(2-Carboxy-4-methylthiazol-5-yl)ethyl phosphate; 4-Amino-5-aminomethyl-2-methylpyrimidine; ADP-5-ethyl-4-methylthiazole-2-carboxylate

Related pathways
  Glycolysis / Gluconeogenesis; Purine metabolism; Glycine, serine and threonine metabolism; Cysteine and methionine metabolism; Phenylalanine, tyrosine and tryptophan biosynthesis; Vitamin B6 metabolism
